# RNA processing > pre-mRNA splicing > spliceosome assembly and disassembly > Intron-Lariat Spliceosome (ILS) complex > component ILP1

Organism: Lonicera japonica
Source: MapMan bin assignment (PLAZA 5.0)

Genes assigned to this bin (1):
- Lj6A766T32

Identifier: 16.2.7.3.1
Parent bin: RNA processing > pre-mRNA splicing > spliceosome assembly and disassembly > Intron-Lariat Spliceosome (ILS) complex
